Organism: Mariniblastus fucicola. Proteins placed by automatic annotation (unreviewed entries).

Sub-pathway: 3-deoxy-D-manno-octulosonate from D-ribulose 5-phosphate
Step 2 of 3: 3-deoxy-8-phosphooctulonate synthase (EC 2.5.1.55). Genes: kdsA (MFFC18_31230, A0A5B9P906)
  D-arabinose 5-phosphate + phosphoenolpyruvate + H2O = 3-deoxy-alpha-D-manno-2-octulosonate-8-phosphate + phosphate [RHEA:14053]

Pathway: 3-deoxy-D-manno-octulosonate biosynthesis (carbohydrate biosynthesis) in Mariniblastus fucicola.
